Pathway: Starch and sucrose metabolism - Georgenia sp. TF02-10
KEGG pathway gew00500
Organism: Georgenia sp. TF02-10 (Prokaryotes > Bacteria > Actinomycetota > Georgenia)
Projected from a reference pathway through KEGG orthologs, so not all of it need apply to this organism.
Only part of this genome's gene assignments is listed here.
Class: Metabolism > Carbohydrate metabolism

Trehalose biosynthesis, D-glucose-1P => trehalose (module M00565, partly present):
1) D-Glucose 1-phosphate => ADP-glucose. Reaction R00948.
2) ADP-glucose => Amylose. Reaction R02421.
3) Amylose <=> Starch (R02110, EC 2.4.1.18). Catalysed by 1,4-alpha-glucan branching enzyme: glgB (MF406_13460).
4) Starch => Maltodextrin. Starch + n H2O <=> (n+1) Maltodextrin (R11261, EC 3.2.1.68). Catalysed by isoamylase: glgX (MF406_10045), glgX (MF406_13420).
5) Maltodextrin <=> 1-alpha-D-[(1->4)-alpha-D-Glucosyl](n-1)-alpha-D-glucopyranoside (R01824, EC 5.4.99.15). Catalysed by (1->4)-alpha-D-glucan 1-alpha-D-glucosylmutase: treY (MF406_10050).
6) 1-alpha-D-[(1->4)-alpha-D-Glucosyl](n-1)-alpha-D-glucopyranoside => alpha,alpha-Trehalose. 1-alpha-D-[(1->4)-alpha-D-Glucosyl](n-1)-alpha-D-glucopyranoside + H2O <=> alpha,alpha-Trehalose + Maltodextrin (R11256, EC 3.2.1.141). Catalysed by maltooligosyltrehalose trehalohydrolase: treZ (MF406_10055).

Glycogen degradation, glycogen => glucose-6P (module M00855, partly present):
1) Starch => D-Glucose 1-phosphate. Starch + Orthophosphate <=> Amylose + D-Glucose 1-phosphate (R02111, EC 2.4.1.1). Catalysed by glycogen phosphorylase: glgP (MF406_13445); 4-alpha-glucanotransferase: malQ (MF406_13815).
2) D-Glucose 1-phosphate <=> D-Glucose 6-phosphate (R08639, EC 5.4.2.2). Catalysed by phosphoglucomutase: pgm (MF406_02280).

Further reactions:
- alpha,alpha'-Trehalose 6-phosphate => alpha,alpha-Trehalose. alpha,alpha'-Trehalose 6-phosphate + H2O <=> alpha,alpha-Trehalose + Orthophosphate (R02778, EC 3.1.3.12). Catalysed by trehalose 6-phosphate phosphatase: otsB (MF406_03140).
- alpha,alpha-Trehalose => alpha,alpha'-Trehalose 6-phosphate. alpha,alpha-Trehalose + Protein N(pi)-phospho-L-histidine <=> alpha,alpha'-Trehalose 6-phosphate + Protein histidine (R02780, EC 2.7.1.201). Catalysed by sugar PTS system EIIA component: MF406_05555.
- D-Glucose 1-phosphate + ADP-glucose => alpha-Maltose 1-phosphate. ADP-glucose + D-Glucose 1-phosphate <=> ADP + alpha-Maltose 1-phosphate (R11530, EC 2.4.1.342). Catalysed by alpha-maltose-1-phosphate synthase: glgA (MF406_07655).
- Cellobiose => D-Glucose. Cellobiose + H2O <=> 2 D-Glucose (R00306, EC 3.2.1.21). Catalysed by beta-glucosidase: MF406_01030.
- Cellodextrin => Cellobiose + D-Glucose. Cellodextrin + (n-2) H2O <=> (n-2) D-Glucose + Cellobiose (R02887, EC 3.2.1.21). Catalysed by beta-glucosidase: MF406_01030.
- Starch <=> Dextrin + Maltose (R02112, EC 3.2.1.1, 3.2.1.133). Catalysed by cyclomaltodextrinase / maltogenic alpha-amylase / neopullulanase: MF406_12420; maltose alpha-D-glucosyltransferase / alpha-amylase: treS (MF406_13455).
- Maltose <=> alpha,alpha-Trehalose (R01557, EC 5.4.99.16). Catalysed by maltose alpha-D-glucosyltransferase / alpha-amylase: treS.
- Maltose => Maltose 6'-phosphate. Protein N(pi)-phospho-L-histidine + Maltose <=> Protein histidine + Maltose 6'-phosphate (R04111, EC 2.7.1.208). Catalysed by sugar PTS system EIIA component: MF406_05555.
- Maltose => D-Glucose + Amylose. Amylose + n D-Glucose <=> n Maltose (R05196, EC 2.4.1.25). Catalysed by 4-alpha-glucanotransferase: malQ.
- Cyclomaltodextrin => Maltodextrin. Cyclomaltodextrin + H2O <=> Maltodextrin (R03122, EC 3.2.1.54). Catalysed by cyclomaltodextrinase / maltogenic alpha-amylase / neopullulanase: MF406_12420.
- Maltodextrin => Maltose. Maltodextrin + H2O <=> Maltose (R11262, EC 3.2.1.1, 3.2.1.133). Catalysed by cyclomaltodextrinase / maltogenic alpha-amylase / neopullulanase: MF406_12420; maltose alpha-D-glucosyltransferase / alpha-amylase: treS.
- beta-D-Glucoside => D-Glucose. beta-D-Glucoside + H2O <=> D-Glucose + ROH (R03527, EC 3.2.1.21). Catalysed by beta-glucosidase: MF406_01030.
